Organism: Lentilactobacillus kefiri. Proteins placed by automatic annotation (unreviewed entries).

Member: coproporphyrin ferrochelatase (EC 4.99.1.9). Genes: hemH (LKE01_04560, A0A511DS08)
  Fe-coproporphyrin III + 2 H(+) = coproporphyrin III + Fe(2+) [RHEA:49572]

Pathway: protoheme biosynthesis (porphyrin-containing compound metabolism) in Lentilactobacillus kefiri.
